A KEGG organism pathway
Organism: Pseudomonas vanderleydeniana (Prokaryotes > Bacteria > other Gammaproteobacteria > Pseudomonas)
Derived from the reference map by orthology, which does not show that the pathway is active here.

[Reaction sequence 1]
Step 1: Phosphoenolpyruvate + D-Erythrose 4-phosphate => 2-Dehydro-3-deoxy-D-arabino-heptonate 7-phosphate. Phosphoenolpyruvate + D-Erythrose 4-phosphate + H2O <=> 2-Dehydro-3-deoxy-D-arabino-heptonate 7-phosphate + Orthophosphate (R01826, EC 2.5.1.54). Catalysed by 3-deoxy-7-phosphoheptulonate synthase: HU752_022310, HU752_024050, HU752_025005.
Step 2: 2-Dehydro-3-deoxy-D-arabino-heptonate 7-phosphate => 3-Dehydroquinate. 2-Dehydro-3-deoxy-D-arabino-heptonate 7-phosphate <=> 3-Dehydroquinate + Orthophosphate (R03083, EC 4.2.3.4). Catalysed by 3-dehydroquinate synthase: aroB (HU752_003050), HU752_018870.
Step 3: 3-Dehydroquinate <=> 3-Dehydroshikimate. 3-Dehydroquinate <=> 3-Dehydroshikimate + H2O (R03084, EC 4.2.1.10). Catalysed by 3-dehydroquinate dehydratase II: aroQ (HU752_004060), aroQ (HU752_004905), HU752_023900.
Step 4: 3-Dehydroshikimate <=> Shikimate. Shikimate + NADP+ <=> 3-Dehydroshikimate + NADPH + H+ (R02413, EC 1.1.1.25). Catalysed by shikimate dehydrogenase: aroE (HU752_001185).
Step 5: Shikimate => Shikimate 3-phosphate. ATP + Shikimate <=> ADP + Shikimate 3-phosphate (R02412, EC 2.7.1.71). Catalysed by shikimate kinase: aroK (HU752_003045).
Step 6: Shikimate 3-phosphate <=> 5-O-(1-Carboxyvinyl)-3-phosphoshikimate. Phosphoenolpyruvate + Shikimate 3-phosphate <=> Orthophosphate + 5-O-(1-Carboxyvinyl)-3-phosphoshikimate (R03460, EC 2.5.1.19). Catalysed by 3-phosphoshikimate 1-carboxyvinyltransferase: HU752_014055.
Step 7: 5-O-(1-Carboxyvinyl)-3-phosphoshikimate => Chorismate. 5-O-(1-Carboxyvinyl)-3-phosphoshikimate <=> Chorismate + Orthophosphate (R01714, EC 4.2.3.5). Catalysed by chorismate synthase: aroC (HU752_009555).

[Reaction sequence 2]
Step 1: Chorismate => Anthranilate. Chorismate + Ammonia <=> Anthranilate + Pyruvate + H2O (R00985, EC 4.1.3.27). Catalysed by anthranilate synthase component I: trpE (HU752_029605); anthranilate synthase component II: HU752_029600. Alternatively: Chorismate + L-Glutamine <=> Anthranilate + Pyruvate + L-Glutamate (R00986, EC 4.1.3.27). Catalysed by anthranilate synthase component I: trpE; anthranilate synthase component II: HU752_029600.
Step 2: Anthranilate <=> N-(5-Phospho-D-ribosyl)anthranilate. N-(5-Phospho-D-ribosyl)anthranilate + Diphosphate <=> Anthranilate + 5-Phospho-alpha-D-ribose 1-diphosphate (R01073, EC 2.4.2.18). Catalysed by anthranilate phosphoribosyltransferase: trpD (HU752_029595).
Step 3: N-(5-Phospho-D-ribosyl)anthranilate <=> 1-(2-Carboxyphenylamino)-1-deoxy-D-ribulose 5-phosphate (R03509, EC 5.3.1.24). Catalysed by phosphoribosylanthranilate isomerase: HU752_010970.
Step 4: 1-(2-Carboxyphenylamino)-1-deoxy-D-ribulose 5-phosphate <=> Indoleglycerol phosphate. 1-(2-Carboxyphenylamino)-1-deoxy-D-ribulose 5-phosphate <=> Indoleglycerol phosphate + CO2 + H2O (R03508, EC 4.1.1.48). Catalysed by indole-3-glycerol phosphate synthase: trpC (HU752_029590).
Step 5: Indoleglycerol phosphate <=> L-Tryptophan. L-Serine + Indoleglycerol phosphate <=> L-Tryptophan + D-Glyceraldehyde 3-phosphate + H2O (R02722, EC 4.2.1.20). Catalysed by tryptophan synthase alpha chain: trpA (HU752_001230); tryptophan synthase beta chain: trpB (HU752_001235).

[Reaction sequence 3]
Step 1: Chorismate <=> Prephenate (R01715, EC 5.4.99.5). Catalysed by chorismate mutase: HU752_002730; chorismate mutase / prephenate dehydratase: pheA (HU752_009750).
Step 2: Prephenate => Phenylpyruvate. Prephenate <=> Phenylpyruvate + H2O + CO2 (R01373, EC 4.2.1.51, 4.2.1.91). Catalysed by cyclohexadienyl dehydratase: HU752_026785; chorismate mutase / prephenate dehydratase: pheA.
Step 3: Phenylpyruvate <=> L-Phenylalanine. L-Phenylalanine + 2-Oxoglutarate <=> Phenylpyruvate + L-Glutamate (R00694, EC 2.6.1.1, 2.6.1.57, 2.6.1.9). Catalysed by aspartate aminotransferase: HU752_016725, HU752_022640; aspartate aminotransferase: HU752_008960; histidinol-phosphate aminotransferase: hisC (HU752_009755), HU752_013920, hisC (HU752_027845), HU752_030000; aromatic-amino-acid transaminase: HU752_010690, HU752_015335.

[Further reactions]
- 3-(4-Hydroxyphenyl)pyruvate <=> L-Tyrosine. L-Tyrosine + 2-Oxoglutarate <=> 3-(4-Hydroxyphenyl)pyruvate + L-Glutamate (R00734, EC 2.6.1.1, 2.6.1.57, 2.6.1.9). Catalysed by aspartate aminotransferase: HU752_016725, HU752_022640; aspartate aminotransferase: HU752_008960; histidinol-phosphate aminotransferase: hisC, HU752_013920, HU752_030000; aromatic-amino-acid transaminase: HU752_010690, HU752_015335.
- Prephenate => L-Arogenate. Oxaloacetate + L-Arogenate <=> L-Aspartate + Prephenate (R01731, EC 2.6.1.57). Catalysed by aromatic-amino-acid transaminase: HU752_010690, HU752_015335.
- L-Arogenate => L-Phenylalanine. L-Arogenate <=> L-Phenylalanine + H2O + CO2 (R00691, EC 4.2.1.51, 4.2.1.91). Catalysed by cyclohexadienyl dehydratase: HU752_026785; chorismate mutase / prephenate dehydratase: pheA.
- 3-Dehydroshikimate => 3,4-Dihydroxybenzoate. 3-Dehydroshikimate <=> 3,4-Dihydroxybenzoate + H2O (R01627, EC 4.2.1.118). Catalysed by 3-dehydroshikimate dehydratase: HU752_004875.
- Shikimate <=> 3-Dehydroshikimate. Shikimate + PQQ <=> 3-Dehydroshikimate + PQQH2 (R02415, EC 1.1.5.8). Catalysed by quinate dehydrogenase (quinone): HU752_017005.
- Shikimate <=> 3-Dehydroshikimate. Shikimate + NAD+ <=> 3-Dehydroshikimate + NADH + H+ (R06847, EC 1.1.1.24). Catalysed by quinate/shikimate dehydrogenase (NAD+): HU752_004900.
- Indoleglycerol phosphate <=> Indole. Indoleglycerol phosphate <=> Indole + D-Glyceraldehyde 3-phosphate (R02340, EC 4.2.1.20). Catalysed by tryptophan synthase alpha chain: trpA; tryptophan synthase beta chain: trpB.
- Indole => L-Tryptophan. L-Serine + Indole <=> L-Tryptophan + H2O (R00674, EC 4.2.1.20). Catalysed by tryptophan synthase alpha chain: trpA; tryptophan synthase beta chain: trpB.
- L-Phenylalanine => L-Tyrosine. Tetrahydrobiopterin + L-Phenylalanine + Oxygen <=> Dihydrobiopterin + L-Tyrosine + H2O (R01795, EC 1.14.16.1). Catalysed by phenylalanine-4-hydroxylase: phhA (HU752_008970).
- Quinate <=> 3-Dehydroquinate. Quinate + NAD+ <=> 3-Dehydroquinate + NADH + H+ (R01872, EC 1.1.1.24). Catalysed by quinate/shikimate dehydrogenase (NAD+): HU752_004900.
- Quinate <=> 3-Dehydroquinate. Quinate + PQQ <=> PQQH2 + 3-Dehydroquinate (R01873, EC 1.1.5.8). Catalysed by quinate dehydrogenase (quinone): HU752_017005.

The pathway described above: Phenylalanine, tyrosine and tryptophan biosynthesis - Pseudomonas vanderleydeniana
KEGG pathway pvw00400
Class: Metabolism > Amino acid metabolism

[Modules complete in this genome]
- Shikimate pathway, phosphoenolpyruvate + erythrose-4P => chorismate (M00022)
- Tryptophan biosynthesis, chorismate => tryptophan (M00023)
- Phenylalanine biosynthesis, chorismate => phenylpyruvate => phenylalanine (M00024)
